Organism: Brassica oleracea
Source: MapMan bin assignment (PLAZA 5.0)

Genes assigned to this bin (1):
- BolC4t23569H

MapMan bin: Photosynthesis > photophosphorylation > photosystem II > photosynthetic acclimation > regulatory phosphorylation > phosphatase (PBCP)
Identifier: 1.1.1.5.1.4
Parent bin: Photosynthesis > photophosphorylation > photosystem II > photosynthetic acclimation > regulatory phosphorylation
